not assigned (part 2 of 5)
Chondrus crispus, MapMan bin assignment (Mercator4 X4, Ensembl Plants 39)

Identifier: 35
Child terms with annotated genes: not assigned > annotated (853); not assigned > not annotated (6647)

not assigned > not annotated, continued:
CHC_T00007195001, CHC_T00001367001, CHC_T00006778001, CHC_T00002196001, CHC_T00006596001, CHC_T00003905001, CHC_T00000171001, CHC_T00007334001, CHC_T00002989001, CHC_T00003010001, CHC_T00001461001, CHC_T00003815001, CHC_T00005068001, CHC_T00000010001, CHC_T00009156001, CHC_T00000389001, CHC_T00000626001, CHC_T00001362001, CHC_T00003143001, CHC_T00005814001, CHC_T00001678001, CHC_T00008069001, CHC_T00000880001, CHC_T00007854001, CHC_T00004924001,
CHC_T00006267001, CHC_T00005220001, CHC_T00000386001, CHC_T00004619001, CHC_T00001009001, CHC_T00000608001, CHC_T00006594001, CHC_T00001772001, CHC_T00005033001, CHC_T00009040001, CHC_T00005783001, CHC_T00006282001, CHC_T00005111001, CHC_T00006069001, CHC_T00006044001, CHC_T00003857001, CHC_T00001570001, CHC_T00007653001, CHC_T00007477001, CHC_T00003049001, CHC_T00007225001, CHC_T00002996001, CHC_T00003035001, CHC_T00001863001, CHC_T00007466001,
CHC_T00005028001, CHC_T00003594001, CHC_T00006854001, CHC_T00000769001, CHC_T00005607001, CHC_T00005543001, CHC_T00000918001, CHC_T00007408001, CHC_T00000496001, CHC_T00000123001, CHC_T00002626001, CHC_T00003330001, CHC_T00006045001, CHC_T00007643001, CHC_T00004605001, CHC_T00007514001, CHC_T00002822001, CHC_T00000687001, CHC_T00002970001, CHC_T00006094001, CHC_T00000763001, CHC_T00008563001, CHC_T00004723001, CHC_T00008674001, CHC_T00005648001,
CHC_T00001078001, CHC_T00001177001, CHC_T00007572001, CHC_T00006702001, CHC_T00003562001, CHC_T00000506001, CHC_T00002135001, CHC_T00004030001, CHC_T00002364001, CHC_T00006925001, CHC_T00003527001, CHC_T00004421001, CHC_T00009320001, CHC_T00002275001, CHC_T00001852001, CHC_T00001881001, CHC_T00003172001, CHC_T00005419001, CHC_T00000533001, apcE, CHC_T00003680001, CHC_T00003624001, CHC_T00002217001, CHC_T00003926001, CHC_T00000424001,
CHC_T00003223001, CHC_T00003363001, CHC_T00003992001, CHC_T00006090001, CHC_T00007167001, CHC_T00001190001, CHC_T00006776001, CHC_T00008736001, CHC_T00005168001, CHC_T00005556001, CHC_T00009371001, CHC_T00001930001, CHC_T00005784001, CHC_T00006786001, CHC_T00007535001, CHC_T00006249001, CHC_T00010002001, CHC_T00004857001, CHC_T00003291001, CHC_T00006512001, CHC_T00006117001, CHC_T00000143001, CHC_T00002283001, CHC_T00004015001, CHC_T00003879001,
CHC_T00004601001, CHC_T00010230001, CHC_T00008902001, CHC_T00001488001, CHC_T00005113001, CHC_T00004935001, CHC_T00006577001, CHC_T00006580001, CHC_T00004698001, CHC_T00004541001, CHC_T00000398001, CHC_T00006019001, CHC_T00007206001, CHC_T00003339001, CHC_T00002230001, CHC_T00007133001, CHC_T00002008001, CHC_T00003390001, CHC_T00007323001, CHC_T00001962001, CHC_T00000152001, CHC_T00006901001, CHC_T00007527001, CHC_T00003386001, CHC_T00007156001,
CHC_T00004203001, CHC_T00007943001, CHC_T00003632001, CHC_T00002612001, CHC_T00006564001, CHC_T00003341001, CHC_T00010335001, CHC_T00003952001, CHC_T00001715001, CHC_T00007937001, CHC_T00004412001, CHC_T00004549001, CHC_T00000790001, CHC_T00006491001, CHC_T00001479001, CHC_T00000962001, CHC_T00001245001, CHC_T00000597001, CHC_T00008071001, CHC_T00000299001, CHC_T00001163001, CHC_T00000894001, CHC_T00002304001, CHC_T00005493001, CHC_T00001218001,
CHC_T00001290001, CHC_T00001391001, CHC_T00005201001, CHC_T00008402001, CHC_T00004503001, CHC_T00001185001, CHC_T00003743001, CHC_T00006297001, CHC_T00007024001, CHC_T00007266001, CHC_T00001094001, CHC_T00002453001, CHC_T00007936001, CHC_T00006375001, CHC_T00006364001, CHC_T00002648001, CHC_T00003499001, CHC_T00005195001, CHC_T00005865001, CHC_T00010153001, CHC_T00005650001, CHC_T00005471001, CHC_T00007223001, CHC_T00007126001, CHC_T00002444001,
CHC_T00001933001, CHC_T00008534001, CHC_T00002235001, CHC_T00004337001, CHC_T00005691001, CHC_T00001755001, CHC_T00009261001, CHC_T00006122001, CHC_T00005727001, CHC_T00004588001, CHC_T00007769001, CHC_T00006222001, CHC_T00003166001, CHC_T00003806001, CHC_T00008351001, CHC_T00007282001, CHC_T00008033001, CHC_T00001630001, CHC_T00007240001, CHC_T00010339001, CHC_T00003920001, CHC_T00000525001, CHC_T00001417001, CHC_T00001040001, CHC_T00000561001,
CHC_T00005302001, CHC_T00000700001, CHC_T00002114001, CHC_T00004923001, CHC_T00007547001, CHC_T00006175001, CHC_T00007744001, CHC_T00007376001, CHC_T00001348001, CHC_T00009165001, CHC_T00006029001, CHC_T00009071001, CHC_T00007390001, CHC_T00007311001, CHC_T00000304001, CHC_T00001075001, CHC_T00001517001, CHC_T00003785001, CHC_T00006440001, CHC_T00001911001, CHC_T00004848001, CHC_T00001649001, CHC_T00006464001, CHC_T00000534001, CHC_T00004364001,
CHC_T00004968001, CHC_T00004123001, CHC_T00003687001, CHC_T00009143001, CHC_T00009241001, CHC_T00005652001, CHC_T00003495001, CHC_T00002630001, CHC_T00006194001, CHC_T00003098001, CHC_T00006531001, CHC_T00001030001, CHC_T00009312001, CHC_T00003686001, CHC_T00006694001, CHC_T00006935001, CHC_T00002716001, CHC_T00000346001, CHC_T00009405001, CHC_T00005578001, CHC_T00002490001, CHC_T00008041001, CHC_T00008052001, CHC_T00008105001, CHC_T00001344001,
CHC_T00004944001, CHC_T00002202001, CHC_T00003071001, CHC_T00000563001, CHC_T00001173001, CHC_T00007496001, CHC_T00006172001, CHC_T00002026001, CHC_T00008334001, CHC_T00002496001, CHC_T00005700001, CHC_T00006974001, CHC_T00004229001, CHC_T00006416001, CHC_T00004359001, CHC_T00002073001, CHC_T00007668001, CHC_T00006676001, CHC_T00007598001, CHC_T00000058001, CHC_T00001182001, CHC_T00005681001, CHC_T00007226001, CHC_T00004875001, CHC_T00001654001,
CHC_T00005712001, CHC_T00005247001, CHC_T00005992001, CHC_T00002002001, CHC_T00004318001, CHC_T00006109001, CHC_T00001393001, CHC_T00003220001, CHC_T00005041001, CHC_T00004414001, CHC_T00006840001, CHC_T00000337001, CHC_T00003930001, CHC_T00003484001, CHC_T00004486001, CHC_T00001232001, CHC_T00005257001, CHC_T00005887001, CHC_T00004498001, CHC_T00007901001, CHC_T00002483001, CHC_T00004441001, CHC_T00006816001, CHC_T00000754001, CHC_T00007402001,
CHC_T00002204001, CHC_T00003796001, CHC_T00004518001, CHC_T00009260001, CHC_T00003988001, CHC_T00000949001, CHC_T00001726001, CHC_T00004162001, CHC_T00001887001, CHC_T00005138001, CHC_T00000283001, CHC_T00002908001, CHC_T00002288001, CHC_T00007188001, CHC_T00001811001, CHC_T00002872001, CHC_T00002043001, CHC_T00002748001, CHC_T00006410001, CHC_T00003056001, CHC_T00001226001, CHC_T00006063001, CHC_T00010035001, CHC_T00008055001, CHC_T00001275001,
CHC_T00001663001, CHC_T00004703001, CHC_T00004872001, CHC_T00006509001, CHC_T00002006001, CHC_T00008222001, CHC_T00000857001, CHC_T00009440001, CHC_T00002322001, CHC_T00002030001, CHC_T00003303001, CHC_T00002268001, CHC_T00009441001, CHC_T00007362001, CHC_T00008058001, CHC_T00004754001, CHC_T00001429001, CHC_T00006561001, CHC_T00004419001, CHC_T00010198001, CHC_T00003389001, CHC_T00007593001, CHC_T00006486001, CHC_T00005118001, CHC_T00003910001,
CHC_T00000810001, CHC_T00001817001, CHC_T00000367001, CHC_T00004468001, CHC_T00005942001, CHC_T00005528001, CHC_T00001765001, CHC_T00005005001, CHC_T00002403001, CHC_T00007965001, CHC_T00006801001, CHC_T00000322001, CHC_T00000981001, CHC_T00002846001, CHC_T00003124001, CHC_T00002152001, CHC_T00001979001, CHC_T00001496001, CHC_T00005915001, CHC_T00005504001, CHC_T00008102001, CHC_T00007553001, CHC_T00002432001, CHC_T00002685001, CHC_T00002613001,
CHC_T00001255001, CHC_T00001065001, CHC_T00004610001, CHC_T00006771001, CHC_T00004056001, CHC_T00005256001, CHC_T00004691001, CHC_T00001297001, CHC_T00004530001, CHC_T00000792001, CHC_T00004256001, CHC_T00003786001, CHC_T00010070001, CHC_T00002206001, CHC_T00003665001, CHC_T00006847001, CHC_T00006394001, CHC_T00004714001, CHC_T00006539001, CHC_T00006145001, CHC_T00004810001, CHC_T00009310001, CHC_T00001115001, CHC_T00000862001, CHC_T00006952001,
CHC_T00004941001, CHC_T00002708001, CHC_T00008447001, CHC_T00002676001, CHC_T00005637001, CHC_T00007233001, CHC_T00001490001, CHC_T00003896001, CHC_T00000147001, CHC_T00000269001, CHC_T00004745001, CHC_T00006812001, CHC_T00000545001, CHC_T00009176001, CHC_T00001373001, CHC_T00006977001, CHC_T00006913001, CHC_T00002386001, CHC_T00006944001, CHC_T00007038001, CHC_T00006062001, CHC_T00008542001, CHC_T00001147001, CHC_T00005972001, CHC_T00004804001,
CHC_T00007396001, CHC_T00005282001, CHC_T00008077001, CHC_T00001244001, CHC_T00001796001, CHC_T00003953001, CHC_T00004164001, CHC_T00000124001, CHC_T00001683001, CHC_T00003311001, CHC_T00002406001, CHC_T00009491001, CHC_T00000375001, CHC_T00007444001, CHC_T00002061001, CHC_T00004558001, CHC_T00008061001, CHC_T00004303001, CHC_T00004650001, CHC_T00007713001, CHC_T00005401001, CHC_T00001033001, CHC_T00005791001, CHC_T00000885001, CHC_T00010291001,
CHC_T00008126001, CHC_T00004586001, CHC_T00002949001, CHC_T00006709001, CHC_T00006451001, CHC_T00003642001, CHC_T00006899001, CHC_T00001165001, CHC_T00000618001, CHC_T00000413001, CHC_T00007592001, CHC_T00009118001, CHC_T00005623001, CHC_T00005194001, CHC_T00001139001, CHC_T00002071001, CHC_T00003837001, CHC_T00001118001, CHC_T00002632001, CHC_T00005091001, CHC_T00008073001, CHC_T00005239001, CHC_T00006017001, CHC_T00004992001, CHC_T00008660001,
CHC_T00003775001, CHC_T00003777001, CHC_T00000409001, CHC_T00001082001, CHC_T00001319001, CHC_T00005777001, CHC_T00005297001, CHC_T00000686001, CHC_T00001069001, CHC_T00003769001, CHC_T00006064001, CHC_T00004640001, CHC_T00002149001, CHC_T00006622001, CHC_T00004990001, CHC_T00003360001, CHC_T00008013001, CHC_T00004074001, CHC_T00005619001, CHC_T00003403001, CHC_T00003326001, CHC_T00001657001, CHC_T00006815001, CHC_T00007968001, CHC_T00000184001,
CHC_T00002461001, CHC_T00007504001, CHC_T00005726001, CHC_T00003324001, CHC_T00007683001, CHC_T00006366001, CHC_T00004802001, CHC_T00000640001, CHC_T00008195001, CHC_T00001612001, CHC_T00002859001, CHC_T00003681001, CHC_T00003940001, CHC_T00005763001, CHC_T00004947001, CHC_T00002017001, CHC_T00006337001, CHC_T00009521001, CHC_T00000994001, CHC_T00001902001, CHC_T00001070001, CHC_T00010039001, CHC_T00001556001, ycf60, CHC_T00001952001,
CHC_T00004846001, CHC_T00010164001, CHC_T00001425001, CHC_T00007617001, CHC_T00002199001, CHC_T00001407001, CHC_T00001476001, CHC_T00001354001, CHC_T00007157001, CHC_T00001548001, CHC_T00005631001, CHC_T00003936001, CHC_T00003505001, CHC_T00000076001, CHC_T00007698001, CHC_T00007542001, CHC_T00002932001, CHC_T00002765001, CHC_T00002418001, CHC_T00000993001, CHC_T00005397001, CHC_T00002798001, CHC_T00007772001, CHC_T00005230001, CHC_T00004636001,
CHC_T00003162001, CHC_T00001886001, CHC_T00002955001, CHC_T00002640001, CHC_T00001423001, CHC_T00008256001, CHC_T00001214001, CHC_T00001862001, CHC_T00006805001, CHC_T00007561001, CHC_T00004344001, CHC_T00006077001, CHC_T00006180001, CHC_T00002706001, CHC_T00004054001, CHC_T00004319001, CHC_T00000231001, CHC_T00001059001, CHC_T00007671001, CHC_T00005772001, CHC_T00000932001, CHC_T00003817001, CHC_T00003530001, CHC_T00008244001, CHC_T00002309001,
CHC_T00000028001, CHC_T00008854001, CHC_T00001029001, CHC_T00001225001, CHC_T00004500001, CHC_T00004776001, CHC_T00002775001, CHC_T00001861001, CHC_T00007909001, CHC_T00007268001, CHC_T00005774001, CHC_T00001547001, CHC_T00002595001, CHC_T00000809001, CHC_T00008386001, CHC_T00002538001, CHC_T00007595001, CHC_T00005281001, CHC_T00007558001, CHC_T00003180001, CHC_T00008123001, CHC_T00006326001, CHC_T00005564001, CHC_T00005479001, CHC_T00005693001,
CHC_T00004225001, CHC_T00003065001, CHC_T00005470001, CHC_T00005760001, CHC_T00003288001, CHC_T00007043001, CHC_T00000067001, CHC_T00000181001, CHC_T00008615001, CHC_T00004382001, CHC_T00004790001, CHC_T00004736001, CHC_T00006823001, CHC_T00006039001, CHC_T00001934001, CHC_T00002420001, CHC_T00000996001, CHC_T00002557001, CHC_T00002307001, CHC_T00002229001, CHC_T00008241001, CHC_T00003756001, CHC_T00010293001, CHC_T00006309001, CHC_T00008236001,
CHC_T00002725001, CHC_T00004701001, CHC_T00005015001, CHC_T00004104001, CHC_T00005678001, CHC_T00000158001, CHC_T00005000001, CHC_T00008753001, CHC_T00003334001, CHC_T00004055001, CHC_T00003252001, CHC_T00001987001, CHC_T00003938001, CHC_T00003207001, CHC_T00003087001, CHC_T00000410001, CHC_T00000373001, CHC_T00004647001, CHC_T00000543001, CHC_T00002724001, CHC_T00004859001, CHC_T00003203001, CHC_T00003869001, CHC_T00002655001, CHC_T00008091001,
CHC_T00000593001, CHC_T00000295001, CHC_T00003534001, CHC_T00005346001, CHC_T00009459001, CHC_T00005329001, CHC_T00009318001, CHC_T00006388001, CHC_T00000631001, CHC_T00001340001, CHC_T00007859001, CHC_T00006469001, CHC_T00000396001, CHC_T00001327001, CHC_T00002975001, CHC_T00001889001, CHC_T00001004001, CHC_T00007635001, CHC_T00004959001, CHC_T00002928001, CHC_T00000065001, CHC_T00006628001, CHC_T00007164001, CHC_T00002904001, CHC_T00007458001,
CHC_T00006764001, CHC_T00007524001, CHC_T00007866001, CHC_T00005724001, CHC_T00003615001, CHC_T00003566001, CHC_T00000725001, CHC_T00003018001, CHC_T00001514001, CHC_T00007793001, CHC_T00006355001, CHC_T00002214001, CHC_T00001942001, CHC_T00000906001, CHC_T00000552001, CHC_T00006405001, CHC_T00005710001, CHC_T00006187001, CHC_T00010096001, CHC_T00005778001, CHC_T00005131001, CHC_T00007272001, CHC_T00007670001, CHC_T00004553001, CHC_T00004324001,
CHC_T00005065001, CHC_T00001839001, CHC_T00004065001, CHC_T00003514001, CHC_T00004224001, CHC_T00000053001, CHC_T00003501001, CHC_T00002639001, CHC_T00006948001, CHC_T00003471001, CHC_T00004706001, CHC_T00006724001, CHC_T00004391001, CHC_T00009555001, CHC_T00003187001, CHC_T00009336001, CHC_T00004216001, CHC_T00003154001, CHC_T00000001001, CHC_T00000938001, CHC_T00004300001, CHC_T00001830001, CHC_T00007003001, CHC_T00000730001, CHC_T00004669001,
CHC_T00001846001, CHC_T00007930001, CHC_T00004963001, CHC_T00005399001, CHC_T00004976001, CHC_T00003347001, CHC_T00002411001, CHC_T00004434001, CHC_T00001398001, CHC_T00005642001, CHC_T00000293001, CHC_T00003233001, CHC_T00005905001, CHC_T00005770001, CHC_T00005655001, CHC_T00002396001, CHC_T00000693001, CHC_T00003167001, CHC_T00003673001, CHC_T00000210001, CHC_T00001926001, CHC_T00007095001, CHC_T00003782001, CHC_T00001432001, CHC_T00005626001,
CHC_T00005466001, CHC_T00004372001, CHC_T00004877001, CHC_T00003044001, CHC_T00005459001, CHC_T00003706001, CHC_T00001320001, CHC_T00005737001, CHC_T00005706001, CHC_T00000734001, CHC_T00002877001, CHC_T00002205001, CHC_T00006900001, CHC_T00008376001, CHC_T00006495001, CHC_T00006300001, CHC_T00009429001, CHC_T00005976001, CHC_T00006100001, CHC_T00008018001, CHC_T00001982001, CHC_T00006385001, CHC_T00005530001, CHC_T00006641001, CHC_T00006597001,
CHC_T00007412001, CHC_T00003517001, CHC_T00004851001, CHC_T00005217001, CHC_T00004297001, CHC_T00003211001, CHC_T00009276001, CHC_T00007049001, CHC_T00000490001, CHC_T00002250001, CHC_T00005305001, CHC_T00004913001, CHC_T00008099001, CHC_T00003380001, CHC_T00007843001, CHC_T00005315001, CHC_T00003538001, CHC_T00000196001, CHC_T00006031001, CHC_T00002533001, CHC_T00000540001, CHC_T00007972001, CHC_T00008197001, CHC_T00003141001, CHC_T00006915001,
CHC_T00001851001, CHC_T00006984001, CHC_T00006157001, CHC_T00001440001, CHC_T00002388001, CHC_T00006056001, CHC_T00005102001, CHC_T00008252001, CHC_T00005331001, CHC_T00004797001, CHC_T00006505001, CHC_T00002696001, CHC_T00007019001, CHC_T00001047001, CHC_T00001224001, CHC_T00001996001, CHC_T00007648001, CHC_T00005870001, CHC_T00008786001, CHC_T00006351001, CHC_T00010032001, CHC_T00007765001, CHC_T00002942001, CHC_T00010065001, CHC_T00006700001,
CHC_T00007950001, CHC_T00007012001, CHC_T00001025001, CHC_T00001076001, CHC_T00001195001, CHC_T00007532001, CHC_T00001882001, CHC_T00002519001, CHC_T00007766001, CHC_T00001395001, CHC_T00003117001, CHC_T00007308001, CHC_T00006600001, CHC_T00007563001, CHC_T00003029001, CHC_T00008851001, CHC_T00009000001, CHC_T00000710001, CHC_T00006082001, CHC_T00005554001, CHC_T00004156001, CHC_T00000274001, CHC_T00001437001, CHC_T00002746001, CHC_T00007716001,
CHC_T00007803001, CHC_T00003548001, CHC_T00004130001, CHC_T00006041001, CHC_T00000905001, CHC_T00007757001, CHC_T00002046001, CHC_T00008424001, CHC_T00006543001, CHC_T00004282001, CHC_T00001200001, CHC_T00003219001, CHC_T00005657001, CHC_T00003541001, CHC_T00002380001, CHC_T00002150001, CHC_T00000964001, CHC_T00003674001, CHC_T00005211001, CHC_T00001923001, CHC_T00005857001, CHC_T00002592001, CHC_T00006217001, CHC_T00000697001, CHC_T00004061001,
CHC_T00000943001, CHC_T00007800001, CHC_T00000312001, CHC_T00007634001, CHC_T00002128001, CHC_T00003871001, CHC_T00005701001, CHC_T00008202001, CHC_T00006237001, CHC_T00004097001, CHC_T00006114001, CHC_T00002166001, CHC_T00000264001, CHC_T00003111001, CHC_T00001792001, CHC_T00002253001, CHC_T00001106001, CHC_T00006839001, CHC_T00002914001, CHC_T00006734001, CHC_T00002747001, CHC_T00006125001, CHC_T00004358001, CHC_T00006403001, CHC_T00007179001,
CHC_T00004491001, CHC_T00006176001, CHC_T00007823001, CHC_T00005971001, CHC_T00004661001, CHC_T00002184001, CHC_T00007256001, CHC_T00003134001, CHC_T00001687001, CHC_T00001691001, CHC_T00000357001, CHC_T00005084001, CHC_T00005367001, CHC_T00007479001, CHC_T00008297001, CHC_T00001049001, CHC_T00005287001, CHC_T00006389001, CHC_T00008050001, CHC_T00005918001, CHC_T00006957001, CHC_T00004637001, CHC_T00000609001, CHC_T00000004001, CHC_T00000111001,
CHC_T00004082001, CHC_T00007244001, CHC_T00001130001, CHC_T00009107001, CHC_T00000049001, CHC_T00009060001, CHC_T00003727001, CHC_T00008086001, CHC_T00001251001, CHC_T00001370001, CHC_T00004573001, CHC_T00004904001, CHC_T00004965001, CHC_T00000002001, CHC_T00007426001, CHC_T00007529001, CHC_T00006548001, CHC_T00004516001, CHC_T00004697001, CHC_T00006758001, CHC_T00003132001, CHC_T00001179001, CHC_T00008000001, CHC_T00004795001, CHC_T00002625001,
CHC_T00005943001, CHC_T00004680001, CHC_T00007895001, CHC_T00004926001, CHC_T00007018001, CHC_T00006193001, CHC_T00007441001, CHC_T00002316001, CHC_T00006555001, CHC_T00006199001, CHC_T00001671001, CHC_T00005973001, CHC_T00004514001, CHC_T00007299001, CHC_T00002891001, cpcB, CHC_T00010016001, CHC_T00002482001, CHC_T00001310001, CHC_T00003202001, CHC_T00000175001, CHC_T00001806001, CHC_T00003515001, CHC_T00006010001, CHC_T00001198001,
CHC_T00007470001, CHC_T00006951001, CHC_T00004912001, CHC_T00001572001, CHC_T00002328001, CHC_T00002757001, CHC_T00001875001, CHC_T00002649001, CHC_T00004726001, CHC_T00003273001, CHC_T00001038001, CHC_T00007465001, CHC_T00004594001, CHC_T00003079001, CHC_T00003529001, CHC_T00003553001, CHC_T00004617001, CHC_T00008590001, CHC_T00000842001, CHC_T00008631001, CHC_T00006115001, CHC_T00009452001, CHC_T00000222001, CHC_T00004962001, CHC_T00002120001,
CHC_T00006356001, CHC_T00005060001, CHC_T00008908001, CHC_T00003083001, CHC_T00001168001, CHC_T00001631001, CHC_T00005965001, CHC_T00002559001, CHC_T00003591001, CHC_T00003934001, CHC_T00007832001, CHC_T00005109001, CHC_T00009271001, CHC_T00002644001, CHC_T00002755001, CHC_T00005532001, CHC_T00010209001, CHC_T00010139001, CHC_T00006496001, CHC_T00000157001, CHC_T00001282001, CHC_T00006946001, CHC_T00002941001, CHC_T00003900001, CHC_T00001292001,
CHC_T00006587001, CHC_T00004692001, CHC_T00004677001, CHC_T00004150001, CHC_T00001142001, CHC_T00007549001, CHC_T00000341001, CHC_T00010081001, CHC_T00004532001, CHC_T00002506001, CHC_T00001438001, CHC_T00008093001, CHC_T00001874001, CHC_T00005985001, CHC_T00002542001, CHC_T00006931001, CHC_T00001467001, CHC_T00002993001, CHC_T00004343001, CHC_T00002915001, CHC_T00006455001, CHC_T00007204001, CHC_T00007984001, CHC_T00002434001, CHC_T00004825001,
CHC_T00000219001, CHC_T00007537001, CHC_T00004294001, CHC_T00006695001, CHC_T00005716001, CHC_T00001718001, CHC_T00005288001, CHC_T00006296001, CHC_T00010126001, CHC_T00002802001, CHC_T00008836001, CHC_T00002929001, CHC_T00005731001, CHC_T00003843001, CHC_T00004768001, CHC_T00009309001, CHC_T00000898001, CHC_T00005919001, CHC_T00000100001, CHC_T00005023001, CHC_T00002383001, CHC_T00003717001, CHC_T00007216001, CHC_T00010109001, CHC_T00005799001,
CHC_T00007284001, CHC_T00003868001, CHC_T00000951001, CHC_T00004016001, CHC_T00001759001, CHC_T00002294001, CHC_T00000742001, CHC_T00004531001, CHC_T00009256001, CHC_T00003267001, CHC_T00005589001, CHC_T00004934001, CHC_T00006846001, CHC_T00003876001, CHC_T00002718001, CHC_T00002603001, CHC_T00002990001, CHC_T00004587001, CHC_T00006514001, CHC_T00003996001, CHC_T00006474001, CHC_T00004327001, CHC_T00007658001, CHC_T00005671001, CHC_T00010241001,
CHC_T00001215001, CHC_T00005022001, CHC_T00007483001, CHC_T00003494001, CHC_T00002793001, CHC_T00001481001, CHC_T00001620001, CHC_T00007371001, CHC_T00005163001, CHC_T00007718001, CHC_T00002220001, CHC_T00002033001, CHC_T00002869001, CHC_T00009037001, CHC_T00000843001, CHC_T00003559001, CHC_T00002719001, CHC_T00004373001, CHC_T00002566001, CHC_T00005202001, CHC_T00001203001, CHC_T00004855001, CHC_T00007252001, CHC_T00002098001, CHC_T00001191001,
CHC_T00009485001, CHC_T00002469001, CHC_T00001604001, Ccr_ORF64, CHC_T00003253001, CHC_T00003633001, CHC_T00004375001, CHC_T00008170001, CHC_T00004154001, CHC_T00001550001, CHC_T00005568001, CHC_T00008046001, CHC_T00006798001, CHC_T00000839001, CHC_T00000431001, CHC_T00005703001, CHC_T00000590001, CHC_T00003320001, CHC_T00010344001, CHC_T00005664001, CHC_T00005400001, CHC_T00000513001, CHC_T00005658001, CHC_T00001355001, CHC_T00003021001,
CHC_T00007112001, CHC_T00000520001, CHC_T00005592001, CHC_T00009244001, CHC_T00003770001, CHC_T00009528001, CHC_T00000358001, CHC_T00000954001, CHC_T00001777001, CHC_T00004998001, CHC_T00006128001, CHC_T00001894001, CHC_T00004785001, CHC_T00006976001, CHC_T00001694001, CHC_T00006036001, CHC_T00001526001, CHC_T00007995001, CHC_T00001272001, CHC_T00002264001, CHC_T00000102001, CHC_T00005594001, CHC_T00005179001, CHC_T00000385001, CHC_T00001705001,
CHC_T00005867001, CHC_T00001947001, CHC_T00008098001, ycf37, CHC_T00000620001, CHC_T00005311001, CHC_T00000185001, CHC_T00003092001, CHC_T00001005001, CHC_T00008411001, CHC_T00001264001, CHC_T00000206001, CHC_T00004628001, CHC_T00001584001, CHC_T00006333001, CHC_T00007103001, CHC_T00002096001, CHC_T00003024001, CHC_T00005687001, CHC_T00003773001, CHC_T00005460001, CHC_T00002682001, CHC_T00000169001, CHC_T00001907001, CHC_T00007919001,
psbX, CHC_T00001823001, CHC_T00003496001, CHC_T00005490001, CHC_T00002224001, CHC_T00000663001, CHC_T00007089001, CHC_T00004937001, CHC_T00006918001, CHC_T00008175001, CHC_T00003077001, CHC_T00007297001, CHC_T00001141001, CHC_T00001748001, CHC_T00000127001, CHC_T00008192001, CHC_T00001675001, CHC_T00006523001, ycf92, CHC_T00000216001, CHC_T00004576001, CHC_T00005026001, CHC_T00006837001, CHC_T00005663001, CHC_T00007981001,
CHC_T00002463001, CHC_T00007056001, CHC_T00001459001, CHC_T00008232001, CHC_T00003264001, CHC_T00003348001, CHC_T00000020001, CHC_T00004784001, CHC_T00005130001, CHC_T00006838001, CHC_T00003451001, CHC_T00005413001, CHC_T00001640001, CHC_T00002075001, CHC_T00007820001, CHC_T00003200001, CHC_T00005125001, CHC_T00006206001, CHC_T00006589001, CHC_T00004822001, CHC_T00002233001, CHC_T00002552001, CHC_T00002041001, CHC_T00005669001, CHC_T00009100001,
CHC_T00006615001, CHC_T00005265001, CHC_T00002669001, CHC_T00005851001, CHC_T00005221001, CHC_T00008221001, CHC_T00007767001, CHC_T00006858001, CHC_T00000208001, CHC_T00006502001, CHC_T00010121001, CHC_T00001904001, CHC_T00006034001, CHC_T00006315001, CHC_T00004361001, CHC_T00000434001, CHC_T00002185001, CHC_T00007982001, CHC_T00004897001, CHC_T00000838001, CHC_T00001184001, CHC_T00002558001, CHC_T00004539001, CHC_T00010213001, CHC_T00001725001,
CHC_T00001018001, CHC_T00009323001, CHC_T00004899001, CHC_T00007751001, CHC_T00005883001, CHC_T00007667001, CHC_T00007302001, CHC_T00007342001, CHC_T00002796001, CHC_T00000613001, CHC_T00003247001, CHC_T00008468001, CHC_T00000012001, CHC_T00008271001, CHC_T00004059001, CHC_T00002821001, CHC_T00006879001, CHC_T00006293001, CHC_T00008740001, CHC_T00003392001, CHC_T00007729001, CHC_T00006228001, CHC_T00006516001, CHC_T00002333001, CHC_T00008554001,
CHC_T00005924001, CHC_T00003476001, CHC_T00006289001, CHC_T00001877001, CHC_T00006104001, CHC_T00004484001, CHC_T00008243001, CHC_T00006941001, CHC_T00001799001, CHC_T00001643001, CHC_T00000047001, CHC_T00003813001, CHC_T00000873001, CHC_T00007004001, CHC_T00009291001, CHC_T00008551001, CHC_T00008094001, CHC_T00005695001, CHC_T00006660001, CHC_T00007855001, CHC_T00002829001, CHC_T00005370001, CHC_T00007654001, CHC_T00000130001, CHC_T00000629001,
CHC_T00006391001, CHC_T00005340001, CHC_T00004940001, CHC_T00009171001, CHC_T00002641001, CHC_T00005246001, CHC_T00006923001, CHC_T00001313001, CHC_T00001838001, CHC_T00002188001, CHC_T00003256001, CHC_T00007125001, CHC_T00007746001, CHC_T00008982001, CHC_T00004111001, CHC_T00005050001, CHC_T00003862001, CHC_T00007638001, CHC_T00000716001, CHC_T00009226001, CHC_T00002284001, CHC_T00000136001, CHC_T00007151001, CHC_T00003226001, CHC_T00002369001,
CHC_T00003747001, CHC_T00001051001, CHC_T00005939001, CHC_T00004980001, CHC_T00003028001, CHC_T00004827001, CHC_T00007814001, CHC_T00009049001, CHC_T00004370001, CHC_T00000203001, CHC_T00003410001, CHC_T00005190001, CHC_T00000061001, CHC_T00004312001, CHC_T00001849001, CHC_T00000354001, CHC_T00003411001, CHC_T00003590001, CHC_T00001403001, CHC_T00009268001, CHC_T00000236001, CHC_T00007149001, CHC_T00003692001, CHC_T00006390001, CHC_T00004052001,
CHC_T00007022001, CHC_T00006678001, CHC_T00002374001, CHC_T00001242001, CHC_T00005122001, CHC_T00006551001, CHC_T00004891001, CHC_T00001981001, CHC_T00006129001, CHC_T00002692001, CHC_T00002277001, CHC_T00007544001, CHC_T00008240001, CHC_T00007052001, CHC_T00006545001, CHC_T00007604001, CHC_T00005016001, CHC_T00003208001, CHC_T00005435001, CHC_T00006478001, CHC_T00005412001, CHC_T00000446001, CHC_T00004219001, CHC_T00002246001, CHC_T00000846001,
CHC_T00005676001, CHC_T00006617001, CHC_T00005587001, CHC_T00010163001, CHC_T00001415001, CHC_T00008148001, CHC_T00005795001, CHC_T00000380001, CHC_T00007451001, CHC_T00007158001, CHC_T00002804001, pbsA, CHC_T00004645001, CHC_T00005349001, CHC_T00005758001, CHC_T00006910001, CHC_T00009444001, CHC_T00006106001, CHC_T00001731001, CHC_T00007560001, CHC_T00004141001, psaK, CHC_T00005551001, CHC_T00006671001, CHC_T00001959001,
CHC_T00001409001, CHC_T00006813001, CHC_T00007736001, CHC_T00001723001, CHC_T00007411001, CHC_T00009048001, CHC_T00004603001, CHC_T00000995001, CHC_T00001405001, CHC_T00002815001, CHC_T00007914001, CHC_T00000260001, CHC_T00007255001, CHC_T00006086001, CHC_T00001375001, CHC_T00006704001, CHC_T00000931001, CHC_T00009402001, CHC_T00005126001, CHC_T00008823001, CHC_T00002518001, CHC_T00004882001, CHC_T00005621001, CHC_T00001231001, CHC_T00008853001,
CHC_T00007749001, CHC_T00004989001, CHC_T00007319001, CHC_T00003250001, CHC_T00000660001, CHC_T00003043001, CHC_T00001751001, CHC_T00008002001, CHC_T00007285001, CHC_T00000667001, CHC_T00007833001, CHC_T00007581001, CHC_T00005380001, CHC_T00000168001, CHC_T00001329001, CHC_T00005996001, CHC_T00002412001, CHC_T00003596001, CHC_T00001869001, CHC_T00004876001, CHC_T00003736001, CHC_T00004119001, CHC_T00001575001, CHC_T00007650001, CHC_T00008466001
